Pathway: Nitrogen metabolism - Vagococcus teuberi
KEGG pathway vte00910
Organism: Vagococcus teuberi (Prokaryotes > Bacteria > Bacilli > Vagococcus)
Derived from the reference map by orthology, which does not show that the pathway is active here.
Class: Metabolism > Energy metabolism

[Reactions]
* Carbamoyl phosphate => Carbamate. ATP + Carbamate <=> ADP + Carbamoyl phosphate (R01395, EC 2.7.2.2). Catalysed by carbamate kinase: BHY08_06440.
* L-Glutamate <=> Ammonia. L-Glutamate + NADP+ + H2O <=> 2-Oxoglutarate + Ammonia + NADPH + H+ (R00248, EC 1.4.1.4). Catalysed by glutamate dehydrogenase (NADP+): BHY08_04805.
* CO2 => HCO3-. HCO3- + H+ <=> CO2 + H2O (R10092, EC 4.2.1.1). Catalysed by carbonic anhydrase: BHY08_08100.
